EMBL GEMs Pseudoruegeria marinistellae SF 16: Pyrimidine metabolism
Organism: Pseudoruegeria marinistellae SF 16
3 reactions and 2 genes.
The model file names no subsystems; reactions are grouped by the subsystem or pathway that their identifiers have in BiGG, VMH, KEGG or MetaCyc, so a group may be only a fragment of its pathway.

- Cytidine + ITP → CMP + H+ + IDP in the cytosol. ITP:cytidine 5'-phosphotransferase (EC 2.7.1.48), encoded by WP_068111604.1.
- DUMP + H+ + 5,10-Methylenetetrahydrofolate + Nicotinamide adenine dinucleotide phosphate - reduced → DTMP + Nicotinamide adenine dinucleotide phosphate + 5,6,7,8-Tetrahydrofolate in the cytosol. Thymidylate synthase (FAD dependent) (EC 2.1.1.148), encoded by WP_068111797.1.
- ITP + Uridine → H+ + IDP + UMP in the cytosol. Uridine kinase (ITP:Uridine) (EC 2.7.1.48), encoded by WP_068111604.1.

Genes: WP_068111604.1, WP_068111797.1